Organism: Mesobacillus foraminis. Proteins placed by automatic annotation (unreviewed entries).

Sub-pathway: iminoaspartate from L-aspartate (oxidase route)
Step 1 of 1: L-aspartate oxidase (EC 1.4.3.16). Genes: EV146_107278 (A0A4R2BDV6)
  L-aspartate + O2 = iminosuccinate + H2O2 [RHEA:25876]

Sub-pathway: nicotinate D-ribonucleotide from nicotinate
Step 1 of 1: nicotinate phosphoribosyltransferase (EC 6.3.4.21). Genes: EV146_11546 (A0A4R2B0W0)
  5-phospho-alpha-D-ribose 1-diphosphate + nicotinate + ATP + H2O = nicotinate beta-D-ribonucleotide + ADP + phosphate + diphosphate [RHEA:36163]

Sub-pathway: quinolinate from iminoaspartate
Step 1 of 1: quinolinate synthase (EC 2.5.1.72). Genes: nadA (EV146_107280, A0A4R2BCD3)
  iminosuccinate + dihydroxyacetone phosphate = quinolinate + phosphate + 2 H2O + H(+) [RHEA:25888]

Sub-pathway: nicotinate D-ribonucleotide from quinolinate
Step 1 of 1: nicotinate-nucleotide diphosphorylase (carboxylating) (EC 2.4.2.19). Genes: EV146_107279 (A0A4R2BD05)
  nicotinate beta-D-ribonucleotide + CO2 + diphosphate = quinolinate + 5-phospho-alpha-D-ribose 1-diphosphate + 2 H(+) [RHEA:12733]

Sub-pathway: deamido-NAD(+) from nicotinate D-ribonucleotide
Step 1 of 1: nicotinate-nucleotide adenylyltransferase (EC 2.7.7.18). Genes: nadD (EV146_107342, A0A4R2BFI7)
  nicotinate beta-D-ribonucleotide + ATP + H(+) = deamido-NAD(+) + diphosphate [RHEA:22860]

Sub-pathway: NAD(+) from deamido-NAD(+) (ammonia route)
Step 1 of 1: NAD(+) synthase (EC 6.3.1.5). Genes: nadE (EV146_102291, A0A4R2BJM2)
  deamido-NAD(+) + NH4(+) + ATP = AMP + diphosphate + NAD(+) + H(+) [RHEA:21188]

Pathway: NAD(+) biosynthesis (cofactor biosynthesis) in Mesobacillus foraminis.
